A KEGG organism pathway
Organism: Aquila chrysaetos chrysaetos (golden eagle) (Eukaryotes > Animals > Birds > Accipitriformes)
Derived from the reference map by orthology, which does not show that the pathway is active here.

Reaction sequence 1
1. Propanoyl-CoA => (S)-Methylmalonyl-CoA. ATP + Propanoyl-CoA + HCO3- <=> ADP + Orthophosphate + (S)-Methylmalonyl-CoA (R01859, EC 6.4.1.3). Catalysed by propionyl-CoA carboxylase alpha subunit: PCCA (115350775); propionyl-CoA carboxylase beta subunit: PCCB (115346950).
2. (S)-Methylmalonyl-CoA => (R)-Methylmalonyl-CoA. (R)-Methylmalonyl-CoA <=> (S)-Methylmalonyl-CoA (R02765, EC 5.1.99.1). Catalysed by methylmalonyl-CoA/ethylmalonyl-CoA epimerase: MCEE (115342003).
3. (R)-Methylmalonyl-CoA <=> Succinyl-CoA (R00833, EC 5.4.99.2). Catalysed by methylmalonyl-CoA mutase: MMUT (115351127).

Reaction sequence 2 (genes listed for only part of it)
1. D-Ribulose 1,5-bisphosphate => 2-Phosphoglycolate + 3-Phospho-D-glycerate. Reaction R03140. No gene is listed for this step.
2. 2-Phosphoglycolate => Glycolate. 2-Phosphoglycolate + H2O <=> Glycolate + Orthophosphate (R01334, EC 3.1.3.18). Catalysed by phosphoglycolate phosphatase: PGP (115335851).
3. Glycolate + Oxygen <=> Glyoxylate + Hydrogen peroxide (R00475, EC 1.1.3.15). Catalysed by (S)-2-hydroxy-acid oxidase: HAO2 (115344085), HAO1 (115345104).
4. Hydrogen peroxide => Oxygen. 2 Hydrogen peroxide <=> Oxygen + 2 H2O (R00009, EC 1.11.1.6). Catalysed by catalase: CAT (115351851).
5. From the product of step 3: Glyoxylate + L-Glutamate => 2-Oxoglutarate + Glycine. Glycine + 2-Oxoglutarate <=> Glyoxylate + L-Glutamate (R00372, EC 2.6.1.44). Catalysed by alanine-glyoxylate transaminase / (R)-3-amino-2-methylpropionate-pyruvate transaminase: AGXT2 (115336940); alanine-glyoxylate transaminase / serine-glyoxylate transaminase / serine-pyruvate transaminase: AGXT (115347729).
Alternative to step 5: Glyoxylate => Glycine. L-Alanine + Glyoxylate <=> Pyruvate + Glycine (R00369, EC 2.6.1.44). Catalysed by alanine-glyoxylate transaminase / (R)-3-amino-2-methylpropionate-pyruvate transaminase: AGXT2; alanine-glyoxylate transaminase / serine-glyoxylate transaminase / serine-pyruvate transaminase: AGXT.
6. Glycine => L-Serine. 5,10-Methylenetetrahydrofolate + Glycine + H2O <=> Tetrahydrofolate + L-Serine (R00945, EC 2.1.2.1). Catalysed by glycine hydroxymethyltransferase: SHMT1 (115335828), SHMT2 (115350817).
7. L-Serine + Glyoxylate <=> Hydroxypyruvate + Glycine (R00588, EC 2.6.1.45). Catalysed by alanine-glyoxylate transaminase / serine-glyoxylate transaminase / serine-pyruvate transaminase: AGXT.
8. Hydroxypyruvate => D-Glycerate. D-Glycerate + NAD+ <=> Hydroxypyruvate + NADH + H+ (R01388, EC 1.1.1.81). Catalysed by glyoxylate/hydroxypyruvate reductase: GRHPR (115337243). Alternatively: D-Glycerate + NADP+ <=> Hydroxypyruvate + NADPH + H+ (R01392, EC 1.1.1.79, 1.1.1.81). Catalysed by glyoxylate/hydroxypyruvate reductase: GRHPR.
9. D-Glycerate => 3-Phospho-D-glycerate. Reaction R01514. No gene is listed for this step.
10. From the product of step 7: Glycine => Ammonia. Glycine + Tetrahydrofolate + NAD+ <=> 5,10-Methylenetetrahydrofolate + Ammonia + CO2 + NADH + H+ (R01221, EC 1.4.1.27). Catalysed by glycine cleavage system P protein (glycine dehydrogenase): GLDC (115337213); dihydrolipoyl dehydrogenase: DLD (115341100); glycine cleavage system T protein (aminomethyltransferase): AMT (115333375); glycine cleavage system H protein: GCSH (115346242).

Reaction sequence 3 (genes listed for only part of it)
1. Acetyl-CoA + Oxaloacetate <=> Citrate. Citrate + CoA <=> Acetyl-CoA + H2O + Oxaloacetate (R00351, EC 2.3.3.1). Catalysed by citrate synthase: CS (115351231).
2. Citrate <=> cis-Aconitate. Citrate <=> cis-Aconitate + H2O (R01325, EC 4.2.1.3). Catalysed by aconitate hydratase: ACO1 (115336790), ACO2 (115352636).
3. cis-Aconitate <=> Isocitrate. Isocitrate <=> cis-Aconitate + H2O (R01900, EC 4.2.1.3). Catalysed by aconitate hydratase: ACO1, ACO2.
4. Isocitrate => Glyoxylate. Reaction R00479. No gene is listed for this step.
5. Acetyl-CoA + Glyoxylate => (S)-Malate. Reaction R00472 or R00473 then R10612. No gene is listed for this step.
6. (S)-Malate <=> Oxaloacetate. (S)-Malate + NAD+ <=> Oxaloacetate + NADH + H+ (R00342, EC 1.1.1.37). Catalysed by malate dehydrogenase: MDH1 (115344591); malate dehydrogenase: MDH2 (115347339).

Further reactions
Acetyl-CoA => Acetoacetyl-CoA. 2 Acetyl-CoA <=> CoA + Acetoacetyl-CoA (R00238, EC 2.3.1.9). Catalysed by acetyl-CoA C-acetyltransferase: ACAT2 (115344254), ACAT1 (115353272).
(2S)-Ethylmalonyl-CoA <=> (2R)-Ethylmalonyl-CoA (R09979, EC 5.1.99.1). Catalysed by methylmalonyl-CoA/ethylmalonyl-CoA epimerase: MCEE.
Glycolate <=> Glyoxylate. Glycolate + NADP+ <=> Glyoxylate + NADPH + H+ (R00465, EC 1.1.1.79). Catalysed by glyoxylate/hydroxypyruvate reductase: GRHPR.
L-Glutamate => L-Glutamine. ATP + L-Glutamate + Ammonia <=> ADP + Orthophosphate + L-Glutamine (R00253, EC 6.3.1.2). Catalysed by glutamine synthetase: 115335342, GLUL (115348754).
Hydroxypyruvate <=> 2-Hydroxy-3-oxopropanoate (R01394, EC 5.3.1.22). Catalysed by hydroxypyruvate isomerase: HYI (115348757).
D-Glycerate => 2-Phospho-D-glycerate. D-Glycerate + ATP <=> 2-Phospho-D-glycerate + ADP (R08572, EC 2.7.1.165). Catalysed by glycerate 2-kinase: GLYCTK (115353764).
Acetate => Acetyl-CoA. ATP + Acetate + CoA <=> AMP + Diphosphate + Acetyl-CoA (R00235, EC 6.2.1.1). Catalysed by acetyl-CoA synthetase: ACSS2 (115338898), 115348652, ACSS1 (115350044).
4-Hydroxy-2-oxoglutarate <=> Pyruvate + Glyoxylate (R00470, EC 4.1.3.16). Catalysed by 4-hydroxy-2-oxoglutarate aldolase: HOGA1 (115348491).
N-Formylderivatives => Formate. L-Formylkynurenine + H2O <=> Formate + L-Kynurenine (R01959, EC 3.5.1.9). Catalysed by arylformamidase: AFMID (115342210).

Compounds on the reference map, across all species
Oxygen; CO2; Ammonia; Pyruvate; Acetyl-CoA; L-Glutamate; 2-Oxoglutarate; Hydrogen peroxide; Acetate; Oxaloacetate; Glycine; Succinate; Glyoxylate; L-Aspartate; Formate; L-Glutamine; L-Serine; Succinyl-CoA; Propanoyl-CoA; Glycerone phosphate; Butanoyl-CoA; (S)-Malate; Citrate; Glycolate; Hydroxypyruvate; 3-Phospho-D-glycerate; Oxalate; D-Glycerate; Glycolaldehyde; Isocitrate; Oxalyl-CoA; Acetoacetyl-CoA; cis-Aconitate; meso-Tartaric acid; 2-Phospho-D-glycerate; (S)-Methylmalonyl-CoA; Formyl-CoA; Crotonoyl-CoA; Pentanoyl-CoA; (R,R)-Tartaric acid; Dihydroxyfumarate; 2-Phosphoglycolate; 4-Hydroxy-2-oxoglutarate; 2-Hydroxy-3-oxopropanoate; D-Ribulose 1,5-bisphosphate; (R)-Methylmalonyl-CoA; Ethylene glycol; Mesaconate; 3-Ethylmalate; 3-Oxalomalate; 3-Propylmalate; Formyl phosphate; 2-Hydroxy-3-oxoadipate; 2-Hydroxy-3-oxosuccinate; trans-2,3-Epoxysuccinate; (R)-3-Hydroxybutanoyl-CoA; L-threo-3-Methylaspartate; L-Malyl-CoA; Iminoaspartate; L-erythro-3-Methylmalyl-CoA; 2-Methylfumaryl-CoA; N-Formylderivatives; (2S)-Ethylmalonyl-CoA; (2S)-Methylsuccinyl-CoA; D-erythro-3-Hydroxyaspartate; (2R)-Ethylmalonyl-CoA; D-Ribulose 1-phosphate

The pathway described above: Glyoxylate and dicarboxylate metabolism - Aquila chrysaetos chrysaetos (golden eagle)
KEGG pathway achc00630
Class: Metabolism > Carbohydrate metabolism

Modules complete in this genome
Propanoyl-CoA metabolism, propanoyl-CoA => succinyl-CoA (M00741)
Glycine cleavage system (M00621)

Related pathways
Glycolysis / Gluconeogenesis; Citrate cycle (TCA cycle); Pentose phosphate pathway; Ascorbate and aldarate metabolism; Fatty acid degradation; Purine metabolism; Alanine, aspartate and glutamate metabolism; Glycine, serine and threonine metabolism; Cysteine and methionine metabolism; Pyruvate metabolism; Vitamin B6 metabolism; Nitrogen metabolism
